# Peinf101Scf01544g01011 targets

Organism: Petunia inflata
Source: PlantRegMap
Method: promoter scan with the factor's binding motif, no further support

Genes with the motif in their promoter (766):
Peinf101Scf00095g11038 Peinf101Scf00665g05024 Peinf101Scf00216g05026 Peinf101Scf04170g00007 Peinf101Scf01889g16029 Peinf101Scf00699g00006 Peinf101Scf00926g07008 Peinf101Scf02756g00029 Peinf101Scf01499g00019 Peinf101Scf00056g12020 Peinf101Scf02740g00003 Peinf101Scf03482g00017 Peinf101Scf02187g02012 Peinf101Scf02920g02003 Peinf101Scf00661g05036 Peinf101Scf00791g08016 Peinf101Scf02026g02026 Peinf101Scf01553g03023 Peinf101Scf02361g00030 Peinf101Scf02918g01042 Peinf101Scf01005g01017 Peinf101Scf00160g17004 Peinf101Scf01134g03002 Peinf101Scf01356g00032 Peinf101Scf00983t00001
Peinf101Scf00249g03016 Peinf101Scf00244g06019 Peinf101Scf05058g00013 Peinf101Scf00576g03034 Peinf101Scf00522g03018 Peinf101Scf01164g05020 Peinf101Scf00434g08014 Peinf101Scf01889g07046 Peinf101Scf01208g01003 Peinf101Scf00168g04018 Peinf101Scf00928g06036 Peinf101Scf02602g02001 Peinf101Scf01234g06011 Peinf101Scf09179g00003 Peinf101Scf00171g01011 Peinf101Scf01097t01001 Peinf101Scf00056g05007 Peinf101Scf00197g01006 Peinf101Scf00146g15046 Peinf101Scf04355g00013 Peinf101Scf03322g00003 Peinf101Scf01889g09044 Peinf101Scf00778g03003 Peinf101Scf00848g14009 Peinf101Scf03445g00004
Peinf101Scf00416g01008 Peinf101Scf00232g06014 Peinf101Scf00172g04018 Peinf101Scf00604g01021 Peinf101Scf00239g00021 Peinf101Scf00436g02024 Peinf101Scf01985g00010 Peinf101Scf00132g02014 Peinf101Scf00249g13027 Peinf101Scf06501g00013 Peinf101Scf00199g05003 Peinf101Scf01329g00021 Peinf101Scf01326t07001 Peinf101Scf00506g21008 Peinf101Scf02687g00047 Peinf101Scf01671g03004 Peinf101Scf00901g02003 Peinf101Scf02318g06042 Peinf101Scf01314g00008 Peinf101Scf02147g00011 Peinf101Scf00032g25002 Peinf101Scf00579g00016 Peinf101Scf00122g02024 Peinf101Scf00221g15013 Peinf101Scf00557g01020
Peinf101Scf00256g02024 Peinf101Scf00468g07001 Peinf101Scf01271g02040 Peinf101Scf00293g05004 Peinf101Scf00635g09015 Peinf101Scf00734g12028 Peinf101Scf00914g04032 Peinf101Scf00992t00001 Peinf101Ctg13630309g00001 Peinf101Scf00879g14024 Peinf101Scf02108g00010 Peinf101Scf00792g00018 Peinf101Scf03438g00028 Peinf101Scf01310g00015 Peinf101Scf00191g47033 Peinf101Scf02469g00031 Peinf101Scf00229g12029 Peinf101Scf02312g04078 Peinf101Scf04220g01001 Peinf101Scf00363g00022 Peinf101Scf00421g06008 Peinf101Scf04719g00011 Peinf101Scf00221g14023 Peinf101Scf00175g09026 Peinf101Scf02361g01044
Peinf101Scf00672g10011 Peinf101Scf00890g09022 Peinf101Scf02569g01006 Peinf101Scf01725g00031 Peinf101Scf01632g06034 Peinf101Scf01482g11029 Peinf101Scf00575g07031 Peinf101Scf02339g00023 Peinf101Scf00013g15003 Peinf101Scf00540g08045 Peinf101Scf01724g05020 Peinf101Scf01186g02023 Peinf101Scf01123g11013 Peinf101Scf01171g01033 Peinf101Scf00049g05029 Peinf101Scf00482g01039 Peinf101Scf00251g12002 Peinf101Scf01482g11036 Peinf101Scf01495g00025 Peinf101Scf00211g05032 Peinf101Scf05888g00050 Peinf101Scf00100g08015 Peinf101Scf00655g12001 Peinf101Scf00872g10029 Peinf101Scf00586g05017
Peinf101Scf01918t00001 Peinf101Scf00013g06020 Peinf101Scf05205g00009 Peinf101Scf00416g01014 Peinf101Scf00058g04014 Peinf101Scf00736g02023 Peinf101Scf01553g00013 Peinf101Scf00095g11037 Peinf101Scf00267g20008 Peinf101Scf06725g00010 Peinf101Scf00650g20030 Peinf101Scf02361g01009 Peinf101Scf01218g10008 Peinf101Scf01452g14031 Peinf101Scf01168g00016 Peinf101Scf00284g03028 Peinf101Scf00882g01008 Peinf101Scf00928g06019 Peinf101Scf00265g01033 Peinf101Scf00175g04022 Peinf101Scf02235g06008 Peinf101Scf02042g00034 Peinf101Scf00576g06029 Peinf101Scf00086g01009 Peinf101Scf02460g00008
Peinf101Scf00969g06023 Peinf101Scf01317g03029 Peinf101Scf00962g02022 Peinf101Scf01043g07003 Peinf101Scf00494g01012 Peinf101Scf02339g06009 Peinf101Scf00118g03002 Peinf101Scf00224g09013 Peinf101Scf00382g07020 Peinf101Scf01447g01022 Peinf101Scf00221g04001 Peinf101Scf00811g00047 Peinf101Scf05741g00003 Peinf101Scf00276g08023 Peinf101Scf01050g00003 Peinf101Scf00736g29023 Peinf101Scf00416t16001 Peinf101Scf01468g04006 Peinf101Scf00650g08021 Peinf101Scf04072g01002 Peinf101Scf00914g06023 Peinf101Scf00077g07011 Peinf101Scf01427g00010 Peinf101Scf02757g01044 Peinf101Scf00594g05007
Peinf101Scf01032g03031 Peinf101Scf00424g01005 Peinf101Scf00811g00037 Peinf101Scf00457g20009 Peinf101Scf01748g00003 Peinf101Scf01178t02002 Peinf101Scf00261g07002 Peinf101Scf05069g00003 Peinf101Scf01633g06030 Peinf101Scf00938g03010 Peinf101Scf02768g00025 Peinf101Scf00622g04006 Peinf101Scf00408g15019 Peinf101Scf00001g07014 Peinf101Scf00650g23042 Peinf101Scf01458g00033 Peinf101Scf12366g00002 Peinf101Scf01940g00004 Peinf101Scf00227g07014 Peinf101Scf00032g08010 Peinf101Scf00665g23017 Peinf101Scf05058g00014 Peinf101Scf00609g06001 Peinf101Scf00961g08040 Peinf101Scf00151g04008
Peinf101Scf03005g07041 Peinf101Scf02093g03019 Peinf101Scf00055g10012 Peinf101Scf01183g00031 Peinf101Scf00408g08019 Peinf101Scf03364g00001 Peinf101Scf00339g05027 Peinf101Scf00876g06023 Peinf101Scf02339g09004 Peinf101Scf00372g03018 Peinf101Scf00291g05004 Peinf101Scf05577g00067 Peinf101Scf01863g00004 Peinf101Scf02279g03028 Peinf101Scf01035g02026 Peinf101Scf02180g00005 Peinf101Scf02251g03034 Peinf101Scf02685g01034 Peinf101Scf00974g21012 Peinf101Scf01317g08013 Peinf101Scf01969g04021 Peinf101Scf01009g07007 Peinf101Scf01659g00022 Peinf101Scf00071g09027 Peinf101Scf03674t00001
Peinf101Scf00416g02002 Peinf101Scf00680g07021 Peinf101Scf00345g05021 Peinf101Scf01632g06035 Peinf101Scf02563g00011 Peinf101Ctg13421840g00002 Peinf101Scf00250g02052 Peinf101Scf00719g02025 Peinf101Scf02382g08047 Peinf101Scf00457g22018 Peinf101Scf00258g01010 Peinf101Scf01857g02017 Peinf101Scf00796g03006 Peinf101Scf00889g09017 Peinf101Scf00235g05013 Peinf101Scf00204g03009 Peinf101Scf00848g09004 Peinf101Scf00416g02001 Peinf101Scf01768g00041 Peinf101Scf04371g00007 Peinf101Scf00236g12019 Peinf101Scf04890g00019 Peinf101Scf00039g06009 Peinf101Scf01611g06015 Peinf101Scf00809g01022
Peinf101Scf02015g00003 Peinf101Scf00317g01023 Peinf101Scf01642g02021 Peinf101Scf01844g07017 Peinf101Scf08340g00011 Peinf101Scf00190g04016 Peinf101Scf00665g15011 Peinf101Scf01166g03014 Peinf101Scf01985g01011 Peinf101Scf00471g03018 Peinf101Scf00889g15030 Peinf101Scf00038g00007 Peinf101Scf00221g11017 Peinf101Scf01035g04004 Peinf101Scf04380g00044 Peinf101Scf00567g06039 Peinf101Ctg13524478g00002 Peinf101Scf05269g00024 Peinf101Scf01556g09004 Peinf101Scf01214g03016 Peinf101Scf02312g04061 Peinf101Scf02187g01015 Peinf101Scf00277g11025 Peinf101Scf00039g19004 Peinf101Scf02161g00019
Peinf101Scf01452g13033 Peinf101Scf00992g04034 Peinf101Scf00954g01013 Peinf101Scf01292g07019 Peinf101Scf00172g07003 Peinf101Scf03993g01023 Peinf101Scf01945g03020 Peinf101Scf01271g02030 Peinf101Scf00475g19014 Peinf101Scf00710g03037 Peinf101Scf00914g07042 Peinf101Scf00120g08017 Peinf101Scf00471g02026 Peinf101Scf01416g01013 Peinf101Scf00607g00012 Peinf101Scf00055g02035 Peinf101Scf00236g09003 Peinf101Scf02093g03024 Peinf101Scf03315g01010 Peinf101Scf00244g01020 Peinf101Scf01533g05066 Peinf101Scf01691g03013 Peinf101Scf02670g00021 Peinf101Scf01163g00001 Peinf101Scf02318g01029
Peinf101Scf02339g01035 Peinf101Scf00251g22002 Peinf101Scf01063t10001 Peinf101Scf00036g11007 Peinf101Scf00019g18020 Peinf101Scf00168g20025 Peinf101Scf01115g01029 Peinf101Scf00301g04020 Peinf101Scf00906g04014 Peinf101Scf04466g01001 Peinf101Scf00713g08006 Peinf101Scf00618g04004 Peinf101Scf00317g01026 Peinf101Scf00545g07016 Peinf101Scf00890g07010 Peinf101Scf00362g08004 Peinf101Scf02481g00066 Peinf101Scf00457g16002 Peinf101Scf00039g24013 Peinf101Scf01166g04027 Peinf101Scf06717g00002 Peinf101Scf01701g03022 Peinf101Scf01186g07037 Peinf101Scf00416g07017 Peinf101Scf02485g00005
Peinf101Scf00889g07028 Peinf101Scf00342g12010 Peinf101Scf03029g02021 Peinf101Scf00623g04027 Peinf101Scf01632g07007 Peinf101Scf01633g01001 Peinf101Scf00650t20001 Peinf101Scf00928g06039 Peinf101Scf01097g00010 Peinf101Scf00782g01043 Peinf101Scf01862g04044 Peinf101Scf00713g13018 Peinf101Scf00586t06002 Peinf101Scf00505g02007 Peinf101Scf00041g21004 Peinf101Scf00590g00001 Peinf101Scf00571g08015 Peinf101Scf00336g15004 Peinf101Scf00395g06054 Peinf101Scf00413g02017 Peinf101Scf00500g17020 Peinf101Scf01572g00007 Peinf101Scf00821g02024 Peinf101Scf06534g00010 Peinf101Scf00035t07004
Peinf101Scf00590g20022 Peinf101Scf00962g12006 Peinf101Scf00403g04013 Peinf101Scf00606g10028 Peinf101Scf03812g00004 Peinf101Scf03867g00006 Peinf101Scf00889g11011 Peinf101Scf00500g02025 Peinf101Scf00928t06005 Peinf101Scf00452g10021 Peinf101Scf00962g18032 Peinf101Scf00055g07003 Peinf101Scf00421g00007 Peinf101Scf02161g00046 Peinf101Scf02757g01007 Peinf101Scf01214g04052 Peinf101Scf00789g12020 Peinf101Scf07561g00011 Peinf101Scf01482g06036 Peinf101Scf06546g00002 Peinf101Scf04571g00021 Peinf101Scf01055g04002 Peinf101Scf00444g15006 Peinf101Scf01365g00002 Peinf101Scf02318g03044
Peinf101Scf01836g10020 Peinf101Scf01183g00029 Peinf101Scf00664g10024 Peinf101Scf01063g04021 Peinf101Scf01633g01033 Peinf101Scf01016g09008 Peinf101Scf01687g00025 Peinf101Scf00461g07002 Peinf101Scf01262g04030 Peinf101Scf00248g01027 Peinf101Scf01317g08012 Peinf101Scf01294g02002 Peinf101Scf00336g15008 Peinf101Scf00146g14035 Peinf101Scf10045g00005 Peinf101Scf00782g12031 Peinf101Scf00335g12002 Peinf101Scf00182g02008 Peinf101Scf01633g09030 Peinf101Scf01563g01010 Peinf101Scf01270g02004 Peinf101Scf01271g07034 Peinf101Scf00261g14007 Peinf101Scf00652g03028 Peinf101Scf01538g02009
Peinf101Scf00229g08042 Peinf101Scf01568g05011 Peinf101Scf00116g06019 Peinf101Scf03321g00006 Peinf101Scf00792g02023 Peinf101Scf01482g00025 Peinf101Scf00974g09001 Peinf101Scf00056g11018 Peinf101Scf02026g02028 Peinf101Scf01016g05001 Peinf101Scf00792g04019 Peinf101Scf00962g03023 Peinf101Scf00070g00017 Peinf101Scf01468g05019 Peinf101Scf01452g02022 Peinf101Scf00753g14006 Peinf101Scf02757g00029 Peinf101Scf05053g00023 Peinf101Scf01605g01023 Peinf101Scf00577g09011 Peinf101Scf02974g04002 Peinf101Scf00001g22028 Peinf101Scf00384g07035 Peinf101Scf02541g00010 Peinf101Scf00181t05001
Peinf101Scf02631g05036 Peinf101Ctg13600770g00004 Peinf101Scf00864g00010 Peinf101Scf00236g03024 Peinf101Scf00639g01014 Peinf101Scf04769g00002 Peinf101Scf00417g01005 Peinf101Scf00438g01006 Peinf101Scf00732g01016 Peinf101Scf00265g01035 Peinf101Scf00947g07012 Peinf101Scf00308g07005 Peinf101Scf00273g02009 Peinf101Scf00578g05031 Peinf101Scf00777g01018 Peinf101Scf00416g05012 Peinf101Scf00789g04005 Peinf101Scf00981t01001 Peinf101Scf20665g00002 Peinf101Scf06250g00014 Peinf101Scf06119g00002 Peinf101Scf01367g02010 Peinf101Scf01018g00010 Peinf101Scf00984g04021 Peinf101Scf01142g10057
Peinf101Scf00426g03009 Peinf101Scf01245g03023 Peinf101Scf01369g02025 Peinf101Scf00226g01009 Peinf101Scf00889g07036 Peinf101Scf00655g04006 Peinf101Scf00650g14042 Peinf101Scf02665g00021 Peinf101Scf01429g00009 Peinf101Scf00782g19032 Peinf101Scf00381g16016 Peinf101Scf00765g07004 Peinf101Scf00244g13023 Peinf101Scf00255g02026 Peinf101Scf11957g00004 Peinf101Scf00141g03004 Peinf101Scf00013g10012 Peinf101Scf00631g05014 Peinf101Scf00621g00015 Peinf101Scf01889g17053 Peinf101Scf05001g00005 Peinf101Scf00284g00011 Peinf101Scf00578g05029 Peinf101Scf00442g00004 Peinf101Scf00500t20001
Peinf101Scf00554g06023 Peinf101Scf01130g00012 Peinf101Scf01242g02001 Peinf101Scf00753g02022 Peinf101Scf01945g03022 Peinf101Scf02108g00002 Peinf101Scf01462g01022 Peinf101Scf01625g00004 Peinf101Scf00001g26034 Peinf101Scf01853g06009 Peinf101Scf13273g00003 Peinf101Scf00236g13029 Peinf101Scf03679g05064 Peinf101Scf01775g06024 Peinf101Scf00465g03029 Peinf101Scf00951g22001 Peinf101Scf01918g00017 Peinf101Scf00373g00006 Peinf101Scf00179g11007 Peinf101Scf01862g03024 Peinf101Scf00227g00003 Peinf101Scf00264g04002 Peinf101Scf00267g02032 Peinf101Scf08696g00011 Peinf101Scf08978g00018
Peinf101Scf04194g00006 Peinf101Scf10568g00011 Peinf101Scf00793g02011 Peinf101Scf00540g06024 Peinf101Scf00959g06016 Peinf101Scf01247g00014 Peinf101Scf00457g29005 Peinf101Scf01482g06029 Peinf101Scf00187g02010 Peinf101Scf00444g14020 Peinf101Scf00530g04007 Peinf101Scf00906g00002 Peinf101Scf00019g01033 Peinf101Scf00084g09034 Peinf101Scf02318g03034 Peinf101Scf00286g06010 Peinf101Scf03933g00006 Peinf101Ctg12935083g00002 Peinf101Scf00494g01023 Peinf101Scf00088g04014 Peinf101Scf00413g01021 Peinf101Scf01349g09017 Peinf101Scf02768g00020 Peinf101Scf00471g10025 Peinf101Scf00336g09015
Peinf101Scf00076g05002 Peinf101Scf00957g00021 Peinf101Scf00837g03008 Peinf101Scf00408g00025 Peinf101Scf02685g03048 Peinf101Scf00606g01021 Peinf101Scf00782g01044 Peinf101Scf01462g01021 Peinf101Scf00250g01023 Peinf101Scf01294g04007 Peinf101Scf00665g03033 Peinf101Scf00536g13013 Peinf101Scf01214g03017 Peinf101Scf00073t03001 Peinf101Scf05139g00001 Peinf101Scf01632g04033 Peinf101Scf02263g04024 Peinf101Scf00823g05003 Peinf101Scf00558g02017 Peinf101Scf00791g10028 Peinf101Scf00736g08001 Peinf101Scf03245g00012 Peinf101Scf00962g04037 Peinf101Scf01775g02040 Peinf101Scf00763g05004
Peinf101Scf01278g00005 Peinf101Scf03315g01004 Peinf101Scf02161g00045 Peinf101Scf02573g02027 Peinf101Scf00888g06037 Peinf101Scf00300g11006 Peinf101Scf00613g02014 Peinf101Scf04250g00009 Peinf101Scf01668g00006 Peinf101Scf04969g00008 Peinf101Scf01349g06005 Peinf101Scf00033g00014 Peinf101Scf00461g06019 Peinf101Ctg13218672g00001 Peinf101Scf03679g01004 Peinf101Scf03171g01031 Peinf101Scf02451g00016 Peinf101Scf00151g12017 Peinf101Scf05888g00046 Peinf101Scf00480g09001 Peinf101Scf01026g12003 Peinf101Scf00443g07004 Peinf101Scf01786g05021 Peinf101Scf00852t02001 Peinf101Scf00440g00002
Peinf101Scf02485g00007 Peinf101Scf00182g02009 Peinf101Scf01009g04002 Peinf101Scf00946g02007 Peinf101Scf00154g01047 Peinf101Scf01109g07012 Peinf101Scf01267g05021 Peinf101Scf08155g00019 Peinf101Scf01271g07054 Peinf101Scf00793g11027 Peinf101Scf00335g14026 Peinf101Scf00032g21015 Peinf101Scf12294g00004 Peinf101Scf03679g00001 Peinf101Scf00872g05016 Peinf101Scf01016g06029 Peinf101Scf01632g03036 Peinf101Scf01452g12030 Peinf101Scf02715g00033 Peinf101Scf00149g04010 Peinf101Scf00650g09024 Peinf101Scf00868g03007 Peinf101Scf00665g06025 Peinf101Scf00661g05059 Peinf101Scf00755g00010
Peinf101Scf01270g00003 Peinf101Scf00879g14025 Peinf101Scf04399g01002 Peinf101Scf01294g00004 Peinf101Scf02259g00016 Peinf101Scf00835g11046 Peinf101Scf00962g03028 Peinf101Scf01142g06038 Peinf101Scf01015g00015 Peinf101Scf00872g08024 Peinf101Scf00361g09031 Peinf101Scf01166g03003 Peinf101Scf01482g06040 Peinf101Scf00185g04017 Peinf101Scf00236g11012 Peinf101Scf00170g06004 Peinf101Scf00947g05005 Peinf101Scf00055g15024 Peinf101Scf04171g00017 Peinf101Scf00160g02003 Peinf101Scf01142g00011 Peinf101Scf03025g00024 Peinf101Scf01648g02012 Peinf101Scf01633g07001 Peinf101Scf01218g08012
Peinf101Scf00331g05013 Peinf101Scf00170g06034 Peinf101Scf00797g12014 Peinf101Scf00848g05017 Peinf101Scf00889g02007 Peinf101Scf00300g14001 Peinf101Scf00872t09001 Peinf101Scf00552g01007 Peinf101Scf00777g02031 Peinf101Scf00047g04025 Peinf101Scf00889g08033 Peinf101Scf00262g00020 Peinf101Scf01784g00006 Peinf101Scf04399g00030 Peinf101Ctg13613356g00003 Peinf101Scf00170g06027 Peinf101Scf00251g23013 Peinf101Scf04235g00026 Peinf101Scf03815g00044 Peinf101Scf01380g08046 Peinf101Scf03018g00029 Peinf101Scf00137g01017 Peinf101Scf00169g01011 Peinf101Scf02395g00031 Peinf101Scf00650g17005
Peinf101Scf01997g03038 Peinf101Scf00138g02014 Peinf101Scf02481g00047 Peinf101Scf01452g12029 Peinf101Scf00782g16003 Peinf101Scf00336g19017 Peinf101Scf02091g01015 Peinf101Scf00055g03004 Peinf101Scf01482g08019 Peinf101Scf00848g05003 Peinf101Scf00231g08012 Peinf101Scf00236g19002 Peinf101Scf00889g13044 Peinf101Scf00575g01023 Peinf101Scf00734g00019 Peinf101Scf03618g00005 Peinf101Scf01416g02008 Peinf101Scf02092g02028 Peinf101Scf05577g00005 Peinf101Scf04380g00004 Peinf101Scf01200g10014 Peinf101Scf00914g02003 Peinf101Scf00890g05006 Peinf101Scf03000g00021 Peinf101Scf07361g00023
Peinf101Scf00085g20005 Peinf101Scf07353g00027 Peinf101Scf01553g03013 Peinf101Scf00652g08004 Peinf101Scf00633g03030 Peinf101Scf00255g06077 Peinf101Scf03029g01015 Peinf101Scf00454g00007 Peinf101Scf02638g00005 Peinf101Scf01822g04004 Peinf101Scf03038g00017 Peinf101Scf02312g04076 Peinf101Scf00526g05015 Peinf101Scf00032g08009 Peinf101Scf00261t12003 Peinf101Scf00791g06001 Peinf101Scf00317g02033 Peinf101Scf00618g01014 Peinf101Scf00929g00005 Peinf101Scf02637g00004 Peinf101Scf00536g07003 Peinf101Scf00260g05011 Peinf101Ctg13788260g00004 Peinf101Scf02512g00018 Peinf101Scf00663g00002
Peinf101Scf06817t00001 Peinf101Scf00125g08025 Peinf101Scf00633g05031 Peinf101Scf01519g08003 Peinf101Scf00373g19015 Peinf101Scf04980g00021 Peinf101Scf01109g02012 Peinf101Scf00125g04028 Peinf101Scf01794g14006 Peinf101Scf01556g08044 Peinf101Scf00650g11044 Peinf101Scf00055g02029 Peinf101Scf01734g03005 Peinf101Scf09216g00001 Peinf101Scf00747g02034 Peinf101Scf03679g04018 Peinf101Scf03029g01025 Peinf101Scf01533g05071 Peinf101Scf02689g01021 Peinf101Scf01565g02017 Peinf101Scf02093g04013 Peinf101Scf00212g00016 Peinf101Scf00055g21034 Peinf101Scf01889g07041 Peinf101Scf00400g05013
Peinf101Scf00144g04023 Peinf101Scf00650g28031 Peinf101Scf00679g00016 Peinf101Scf00889g10033 Peinf101Scf01889g05037 Peinf101Scf01794g14005 Peinf101Scf05621g00006 Peinf101Scf02698g01013 Peinf101Scf00793g00014 Peinf101Scf00003g00010 Peinf101Scf01142g09044 Peinf101Scf00070g13002 Peinf101Scf01903g00005 Peinf101Scf10618g00005 Peinf101Scf00650g28037 Peinf101Scf00347g12003 Peinf101Scf01230g02044 Peinf101Scf01468g06040 Peinf101Scf01633g00017 Peinf101Scf01210g02012 Peinf101Scf01579g04007 Peinf101Scf00019g25048 Peinf101Scf00423g06015 Peinf101Scf02318g11055 Peinf101Scf00041g14015
Peinf101Scf00586g11024 Peinf101Scf00174g00001 Peinf101Scf02026t02002 Peinf101Scf02052g00016 Peinf101Scf02792g00019 Peinf101Scf00359g03005 Peinf101Scf00061g07060 Peinf101Scf00791g05009 Peinf101Scf02272g00034 Peinf101Scf01393g06002 Peinf101Scf00249g07002 Peinf101Scf00722g00007 Peinf101Scf02382g08034 Peinf101Scf01271g03038 Peinf101Scf00395g04029 Peinf101Scf00316g12007
